MapMan bin: Clade-specific metabolism > Brassicaceae > glucosinolate biosynthesis
Species: Acer truncatum
Database: MapMan bin assignment (PLAZA 5.0)
Identifier: 30.1.1
Parent bin: Clade-specific metabolism > Brassicaceae
Child terms with annotated genes: Clade-specific metabolism > Brassicaceae > glucosinolate biosynthesis > secondary modifications (1); Clade-specific metabolism > Brassicaceae > glucosinolate biosynthesis > methylthioalkylmalate isomerase heterodimer (3); Clade-specific metabolism > Brassicaceae > glucosinolate biosynthesis > methylthioalkylmalate dehydrogenase (IPMDH) (1); Clade-specific metabolism > Brassicaceae > glucosinolate biosynthesis > benzenic and indolic core structure (2); Clade-specific metabolism > Brassicaceae > glucosinolate biosynthesis > gamma-glutamyl peptidase (2)

Clade-specific metabolism > Brassicaceae > glucosinolate biosynthesis > secondary modifications (1):
- Atru.chr1.2097

Clade-specific metabolism > Brassicaceae > glucosinolate biosynthesis > methylthioalkylmalate isomerase heterodimer (3):
- Atru.chr4.1904
- Atru.chr4.1907
- Atru.chr9.1286

Clade-specific metabolism > Brassicaceae > glucosinolate biosynthesis > methylthioalkylmalate dehydrogenase (IPMDH) (1):
Atru.chr13.1967

Clade-specific metabolism > Brassicaceae > glucosinolate biosynthesis > benzenic and indolic core structure (2):
Atru.chr6.2041, Atru.chr6.2040

Clade-specific metabolism > Brassicaceae > glucosinolate biosynthesis > gamma-glutamyl peptidase (2):
- Atru.chr6.1303
- Atru.chr7.389
